A KEGG organism pathway
Organism: Leucobacter tenebrionis (Prokaryotes > Bacteria > Actinomycetota > Leucobacter)
Derived from the reference map by orthology, which does not show that the pathway is active here.

[Reactions]
  OPC8-CoA => trans-2-Enoyl-OPC8-CoA. OPC8-CoA + FAD <=> trans-2-Enoyl-OPC8-CoA + FADH2 (R07888, EC 1.3.3.6). Catalysed by acyl-CoA oxidase: KVY00_12475.
  3-Oxo-OPC8-CoA => OPC6-CoA. OPC6-CoA + Acetyl-CoA <=> CoA + 3-Oxo-OPC8-CoA (R07891, EC 2.3.1.16). Catalysed by acetyl-CoA acyltransferase: KVY00_01085.
  OPC6-CoA => trans-2-Enoyl-OPC6-CoA. OPC6-CoA + FAD <=> trans-2-Enoyl-OPC6-CoA + FADH2 (R07892, EC 1.3.3.6). Catalysed by acyl-CoA oxidase: KVY00_12475.
  3-Oxo-OPC6-CoA => OPC4-CoA. OPC4-CoA + Acetyl-CoA <=> CoA + 3-Oxo-OPC6-CoA (R07895, EC 2.3.1.16). Catalysed by acetyl-CoA acyltransferase: KVY00_01085.
  OPC4-CoA => trans-2-Enoyl-OPC4-CoA. OPC4-CoA + FAD <=> trans-2-Enoyl-OPC4-CoA + FADH2 (R07896, EC 1.3.3.6). Catalysed by acyl-CoA oxidase: KVY00_12475.
  3-Oxo-OPC4-CoA => (+)-7-Isojasmonic acid CoA. (+)-7-Isojasmonic acid CoA + Acetyl-CoA <=> CoA + 3-Oxo-OPC4-CoA (R07899, EC 2.3.1.16). Catalysed by acetyl-CoA acyltransferase: KVY00_01085.

Name of this pathway: alpha-Linolenic acid metabolism - Leucobacter tenebrionis
KEGG pathway ltn00592
Class: Metabolism > Lipid metabolism
